MapMan bin: DNA damage response > nonhomologous end-joining (NHEJ) repair > KU-helicase-associated DNA exonuclease (WEX)
Species: Lactuca sativa
Database: MapMan bin assignment (PLAZA 5.0)
Identifier: 14.4.2
Parent bin: DNA damage response > nonhomologous end-joining (NHEJ) repair

Genes assigned to this bin (1):
- Lsat_1_v5_gn_1_70741
